236753.3 (emmamglass/ProbioticsAndWomensHealth): Pentose and glucuronate interconversions
Organism: Fastidiosipila sanguinis
5 reactions and 5 genes.
The model file names no subsystems; reactions are grouped by the subsystem or pathway that their identifiers have in BiGG, VMH, KEGG or MetaCyc, so a group may be only a fragment of its pathway.
The model names genes by KEGG entries, such as awo:Awo_c08910. These are probably homologs, not this organism's own genes.

reaction | equation | compartment | EC | gene rule | PMID
Ribulose Phosphate 3 Epimerase | L-ribulose-5-phosphate <=> L-Xylulose 5-phosphate | cytosol | 5.-.-.-, 5.1.3.1, 5.1.3.22 | awo:Awo_c08910 | -
D-xylose:NADP+ 1-oxidoreductase | beta-D-Xylose + NADP <=> D-Xylonolactone + NADPH + H+ | cytosol | 1.1.1.179 | pta:HPL003_12505 | -
D-xylose aldose-ketose-isomerase | alpha-D-Xylose <=> D-Lyxulose | cytosol | 5.3.1.5 | fsa:C5Q98_00205 | -
Xylulokinase | ATP + D-Lyxulose <=> D-Xylulose5-phosphate + ADP + H+ | cytosol | 2.7.1.17 | fsa:C5Q98_00210 | -
beta-D-glucuronoside glucuronosohydrolase | Glucuronide + H2O <=> Alcohol + beta-D-Glucuronic acid | cytosol | 3.2.1.31 | fsa:C5Q98_05490 | -

Genes: awo:Awo_c08910, pta:HPL003_12505, fsa:C5Q98_00205, fsa:C5Q98_00210, fsa:C5Q98_05490